5-phospho-alpha-D-ribose 1-diphosphate biosynthesis in Oxalicibacterium solurbis

Class: Metabolic intermediate biosynthesis. Proteins placed by automatic annotation (unreviewed entries).

Sub-pathway: 5-phospho-alpha-D-ribose 1-diphosphate from D-ribose 5-phosphate (route I)
Step 1 of 1: ribose-phosphate diphosphokinase (EC 2.7.6.1). Genes: prsA (GCM10011430_09110, A0A8J3AVL1)
  D-ribose 5-phosphate + ATP = 5-phospho-alpha-D-ribose 1-diphosphate + AMP + H(+) [RHEA:15609]
